A KEGG organism pathway
Organism: Pseudomonas iranensis (Prokaryotes > Bacteria > other Gammaproteobacteria > Pseudomonas)
Projected from a reference pathway through KEGG orthologs, so not all of it need apply to this organism.
Only part of this genome's gene assignments is listed here.

Genes
* gspD (HU724_016260): general secretion pathway protein D [K02453]
* gspE (HU724_016255): type II secretion system ATPase GspE [K02454; EC 7.4.2.8]
* tadA (HU724_027040): Flp pilus assembly complex ATPase component TadA [K02454; EC 7.4.2.8]
* gspF (HU724_016250): general secretion pathway protein F [K02455]
* gspG (HU724_016280): general secretion pathway protein G [K02456]
* gspI (HU724_016285): general secretion pathway protein I [K02458]
* gspK (HU724_016275): general secretion pathway protein K [K02460]
* secA (HU724_022095): preprotein translocase subunit SecA [K03070; EC 7.4.2.8]
* secB (HU724_002575): preprotein translocase subunit SecB [K03071]
* secD (HU724_023020): preprotein translocase subunit SecD [K03072]
* secE (HU724_025410): preprotein translocase subunit SecE [K03073]
* secF (HU724_023015): preprotein translocase subunit SecF [K03074]
* secG (HU724_004770): preprotein translocase subunit SecG [K03075]
* secY (HU724_025245): preprotein translocase subunit SecY [K03076]
* ffh (HU724_005980): signal recognition particle protein [K03106; EC 3.6.5.4]
* ftsY (HU724_026625): fused signal recognition particle receptor [K03110]
* tatB (HU724_002770): sec-independent protein translocase protein TatB [K03117]
* tatC (HU724_002765): sec-independent protein translocase protein TatC [K03118]
* yajC (HU724_023025): preprotein translocase subunit YajC [K03210]
* yidC (HU724_000985): YidC/Oxa1 family membrane protein insertase [K03217]
* tssM (HU724_000350): type VI secretion system protein ImpL [K11891]
* tssM (HU724_016095): type VI secretion system protein ImpL [K11891]
* icmH (HU724_000355): type VI secretion system protein ImpK [K11892]
* icmH (HU724_016145): type VI secretion system protein ImpK [K11892]
* tssJ (HU724_000365): type VI secretion system protein VasD [K11906]
* tssJ (HU724_016135): type VI secretion system protein VasD [K11906]
* tssH (HU724_000385): type VI secretion system protein VasG [K11907]
* HU724_000345: serine/threonine-protein phosphatase [K11915; EC 3.1.3.16]
* HU724_003355: TolC family outer membrane protein [K12340]

The pathway described above: Bacterial secretion system - Pseudomonas iranensis
KEGG pathway pie03070
Class: Environmental Information Processing > Membrane transport

Gram-negative bacteria secrete a wide range of proteins whose functions include biogenesis of organelles, such as pilli and flagella, nutrient acquisition, virulence, and efflux of drugs and other toxins. Six distinct secretion systems have been shown to mediate protein export through the inner and outer membranes of Gram-negative bacteria. These pathways are highly conserved throughout the Gram-negative bacterial species. In Gram-positive bacteria, secreted proteins are commonly translocated across the single membrane by the Sec pathway or the two-arginine (Tat) pathway.
